Organism: Prauserella isguenensis. Proteins placed by automatic annotation (unreviewed entries).

Sub-pathway: 7,8-dihydroneopterin triphosphate from GTP
Step 1 of 1: GTP cyclohydrolase I (EC 3.5.4.16). Genes: folE (FHS23_001183, A0A839RX17), folE (FHS23_001969, A0A839RZP6)
  GTP + H2O = 7,8-dihydroneopterin 3'-triphosphate + formate + H(+) [RHEA:17473]

Pathway: 7,8-dihydroneopterin triphosphate biosynthesis (cofactor biosynthesis) in Prauserella isguenensis.
